One subsystem of phaeogem Chordaria linearis, a genome-scale metabolic model of Chordaria linearis: 6 reactions and 6 genes.

1. RXN-11409
   GTP + 2 hydroxyl radical → 8-oxo-GTP + H2O  (cytosol)

2. 8-oxo-7,8-dihydroguanosine triphosphate pyrophosphatase
   8-oxo-GTP + H2O → 8-oxo-GDP + phosphate + H+  (cytosol)
   Genes: (C_linearis_contig1_324_1) or (C_linearis_contig4_10051_1) or (C_linearis_contig103_834_1)

3. RXN-14002
   8-oxo-GDP + H2O → 8-oxo-GMP + phosphate + H+  (cytosol)
   Genes: (C_linearis_contig37_9301_1) or (C_linearis_contig19_4534_1) or (C_linearis_contig11_1407_1)

4. RXN-11410
   dGTP + 2 hydroxyl radical → 8-oxo-dGTP + H2O  (cytosol)

5. 8-oxo-7,8-dihydroguanosine triphosphate pyrophosphatase
   8-oxo-dGTP + H2O → 8-oxo-dGDP + phosphate + H+  (cytosol)
   Genes: (C_linearis_contig1_324_1) or (C_linearis_contig4_10051_1) or (C_linearis_contig103_834_1)

6. 8-oxo-dGDP phosphatase
   8-oxo-dGDP + H2O → 8-oxo-dGMP + phosphate + H+  (cytosol)
   Genes: (C_linearis_contig19_4534_1) or (C_linearis_contig11_1407_1) or (C_linearis_contig37_9301_1)

Genes: C_linearis_contig19_4534_1, C_linearis_contig11_1407_1, C_linearis_contig37_9301_1, C_linearis_contig1_324_1, C_linearis_contig4_10051_1, C_linearis_contig103_834_1

Subsystem: 8-oxo-(d)GTP detoxification II